Purine and Pyrimidine Biosynthesis in Paraburkholderia caballeronis TNe 841
Subsystem of EMBL GEMs Paraburkholderia caballeronis TNe 841, a genome-scale metabolic model of Paraburkholderia caballeronis TNe 841. It holds 23 reactions and 26 genes.
The model file names no subsystems; reactions are grouped by the subsystem or pathway that their identifiers have in BiGG, VMH, KEGG or MetaCyc, so a group may be only a fragment of its pathway.

- L-Aspartate + GTP + IMP -> N6-(1,2-Dicarboxyethyl)-AMP + GDP + 2 H+ + Phosphate in the cytosol. Adenylosuccinate synthase (EC 6.3.4.4), encoded by WP_090543751.1.
- N6-(1,2-Dicarboxyethyl)-AMP <-> AMP + Fumarate in the cytosol. Adenylsuccinate lyase (EC 4.3.2.2), encoded by WP_090546290.1.
- (S)-2-[5-Amino-1-(5-phospho-D-ribosyl)imidazole-4-carboxamido]succinate <-> 5-Amino-1-(5-Phospho-D-ribosyl)imidazole-4-carboxamide + Fumarate in the cytosol. Adenylosuccinate lyase (EC 4.3.2.2), encoded by WP_090546290.1.
- 10-Formyltetrahydrofolate + 5-Amino-1-(5-Phospho-D-ribosyl)imidazole-4-carboxamide <-> 5-Formamido-1-(5-phospho-D-ribosyl)imidazole-4-carboxamide + 5,6,7,8-Tetrahydrofolate in the cytosol. Phosphoribosylaminoimidazolecarboxamide formyltransferase (EC 2.1.2.3), encoded by WP_090546248.1.
- H2O + IMP <-> 5-Formamido-1-(5-phospho-D-ribosyl)imidazole-4-carboxamide in the cytosol. IMP cyclohydrolase (EC 3.5.4.10), encoded by WP_090546248.1.
- 10-Formyltetrahydrofolate + N1-(5-Phospho-D-ribosyl)glycinamide <-> N2-Formyl-N1-(5-phospho-D-ribosyl)glycinamide + H+ + 5,6,7,8-Tetrahydrofolate in the cytosol. Phosphoribosylglycinamide formyltransferase (EC 2.1.2.2), encoded by WP_090542758.1.
- ATP + N2-Formyl-N1-(5-phospho-D-ribosyl)glycinamide + L-Glutamine + H2O -> ADP + 2-(Formamido)-N1-(5-phospho-D-ribosyl)acetamidine + L-Glutamate + H+ + Phosphate in the cytosol. Phosphoribosylformylglycinamidine synthase (EC 6.3.5.3), encoded by WP_090544428.1.
- ATP + 2-(Formamido)-N1-(5-phospho-D-ribosyl)acetamidine -> ADP + 5-amino-1-(5-phospho-D-ribosyl)imidazole + 2 H+ + Phosphate in the cytosol. Phosphoribosylaminoimidazole synthase (EC 6.3.3.1), encoded by WP_090546096.1.
- L-Aspartate + Carbamoyl phosphate -> N-Carbamoyl-L-aspartate + H+ + Phosphate in the cytosol. Aspartate carbamoyltransferase (EC 2.1.3.2), encoded by WP_090545982.1 or WP_090549540.1.
- (S)-Dihydroorotate + H2O <-> N-Carbamoyl-L-aspartate + H+ in the cytosol. Dihydroorotase (EC 3.5.2.3), encoded by WP_090545981.1 or WP_090546274.1 or WP_090549540.1 or WP_090553179.1.
- ATP + L-Glutamine + H2O + UTP -> ADP + CTP + L-Glutamate + 2 H+ + Phosphate in the cytosol. CTP synthase (glutamine) (EC 6.3.4.2), encoded by WP_090543691.1.
- (S)-Dihydroorotate + Ubiquinone-8 -> Orotate + Ubiquinol-8 in the cytosol. Dihydoorotic acid dehydrogenase (quinone8), encoded by WP_090544649.1.
- Orotidine 5'-phosphate + Diphosphate <-> Orotate + 5-Phospho-alpha-D-ribose 1-diphosphate in the cytosol. Orotate phosphoribosyltransferase (EC 2.4.2.10), encoded by WP_090541931.1.
- L-Glutamine + H2O + 5-Phospho-alpha-D-ribose 1-diphosphate -> L-Glutamate + Diphosphate + 5-Phospho-beta-D-ribosylamine in the cytosol. Glutamine phosphoribosyldiphosphate amidotransferase (EC 2.4.2.14), encoded by WP_090548210.1 or WP_090548448.1.
- ATP + Glycine + 5-Phospho-beta-D-ribosylamine <-> ADP + N1-(5-Phospho-D-ribosyl)glycinamide + H+ + Phosphate in the cytosol. Phosphoribosylglycinamide synthase (EC 6.3.4.13), encoded by WP_090545619.1.
- ATP + Formate + N1-(5-Phospho-D-ribosyl)glycinamide -> ADP + N2-Formyl-N1-(5-phospho-D-ribosyl)glycinamide + H+ + Phosphate in the cytosol. GAR transformylase-T (EC 2.1.2.-), encoded by WP_090545651.1.
- (S)-Dihydroorotate + Menaquinone 8 -> Menaquinol 8 + Orotate in the cytosol. Dihydroorotic acid (menaquinone-8), encoded by WP_090544649.1.
- (S)-Dihydroorotate + O2 -> Hydrogen peroxide + Orotate in the cytosol. Dihydoorotic acid dehydrogenase  irreversible (EC 1.3.99.11), encoded by WP_090544649.1.
- H2O + IMP + NAD+ -> H+ + NADH + Xanthosine 5'-phosphate in the cytosol. IMP dehydrogenase (EC 1.1.1.205), encoded by WP_090543941.1 or WP_090544200.1 or WP_090550029.1 or WP_090552185.1.
- ATP + Ammonium + Xanthosine 5'-phosphate -> AMP + GMP + 2 H+ + Diphosphate in the cytosol. GMP synthase (EC 6.3.5.2), encoded by WP_090541477.1.
- ATP + L-Glutamine + H2O + Xanthosine 5'-phosphate -> AMP + L-Glutamate + GMP + 2 H+ + Diphosphate in the cytosol. GMP synthase (EC 6.3.5.2), encoded by WP_090541477.1 or WP_090543945.1.
- H+ + Orotidine 5'-phosphate -> CO2 + UMP in the cytosol. Orotidine-5'-phosphate decarboxylase (EC 4.1.1.23), encoded by WP_090546340.1.
- 5-amino-1-(5-phospho-D-ribosyl)imidazole-4-carboxylate + L-Aspartate + ATP -> (S)-2-[5-Amino-1-(5-phospho-D-ribosyl)imidazole-4-carboxamido]succinate + ADP + H+ + Phosphate in the cytosol. Phosphoribosylaminoimidazolesuccinocarboxamide synthase (EC 6.3.2.6), encoded by WP_090542544.1.

Genes: WP_090546290.1, WP_090543751.1, WP_090546248.1, WP_090545982.1, WP_090549540.1, WP_090543691.1, WP_090544649.1, WP_090545981.1, WP_090546274.1, WP_090553179.1, WP_090542758.1, WP_090545651.1, WP_090548210.1, WP_090548448.1, WP_090541477.1, WP_090543945.1, WP_090543941.1, WP_090544200.1, WP_090550029.1, WP_090552185.1, WP_090546340.1, WP_090541931.1, WP_090545619.1, WP_090546096.1, WP_090542544.1, WP_090544428.1